L-phenylalanine degradation in Sphingomonas oligophenolica

Class: Amino-acid degradation. Proteins placed by automatic annotation (unreviewed entries).

Sub-pathway: acetoacetate and fumarate from L-phenylalanine
Step 1 of 6: phenylalanine 4-monooxygenase (EC 1.14.16.1). Genes: EAH84_11630 (A0A502CGN0)
  (6R)-L-erythro-5,6,7,8-tetrahydrobiopterin + L-phenylalanine + O2 = (4aS,6R)-4a-hydroxy-L-erythro-5,6,7,8-tetrahydrobiopterin + L-tyrosine [RHEA:20273]
